Organism: Paludibaculum fermentans. Proteins placed by automatic annotation (unreviewed entries).

Sub-pathway: S-adenosyl-L-methionine from L-methionine
Step 1 of 1: methionine adenosyltransferase (EC 2.5.1.6). Genes: metK (IRI77_26360, A0A7S7NMF0)
  L-methionine + ATP + H2O = S-adenosyl-L-methionine + phosphate + diphosphate [RHEA:21080]

Pathway: S-adenosyl-L-methionine biosynthesis (amino-acid biosynthesis) in Paludibaculum fermentans.
